Pathway: Biotin metabolism - Spirosoma rhododendri
KEGG pathway srho00780
Organism: Spirosoma rhododendri (Prokaryotes > Bacteria > Bacteroidota > Spirosoma)
The steps and any description are KEGG's general ones. This genome's genes are matched to them by orthology.
Class: Metabolism > Metabolism of cofactors and vitamins

Biotin (vitamin H or vitamin B7) is the essential cofactor of biotin-dependent carboxylases, such as pyruvate carboxylase and acetyl-CoA carboxylase. Mammals cannot synthesize biotin, while in bacteria, fungi, and plants it is synthesized from pimelate thioester through different pathways. In E. coli and many organisms, pimelate thioester is derived from malonyl-ACP. The pathway starts with the methylation to malonyl-ACP methyl ester, followed by the fatty acid chain elongation cycle to form pimeloyl-ACP methyl ester, which is then demethylated to form pimeloyl-ACP. Pimeloyl-ACP is converted to biotin through the final four steps in the biotin bicyclic ring assembly, which are conserved among biotin-producing organisms. In B. subtilis, biotin is derived from pimeloyl-ACP formed by oxidative cleavage of long-chain acyl-ACPs. Some bacteria synthesize biotin from pimeloyl-CoA derived from pimelate. Biotin is covalently attached to biotin-dependent carboxylase by biotin protein ligase, also known as holocarboxylase synthase in mammals, to form an active holocarboxylase. After degradation of the biotinylated carboxylase into biocytin, it is further degraded by biotinidase to release free biotin, which is recycled in holocarboxylase synthesis. Biotin is catabolized by beta-oxidation of the valeric acid side chain or oxidation of sulfur in the heterocyclic ring.

## Biotin biosynthesis, pimeloyl-ACP/CoA => biotin (module M00123, complete in this genome)
Step 1: Pimeloyl-[acyl-carrier protein] => 8-Amino-7-oxononanoate. Pimeloyl-[acyl-carrier protein] + L-Alanine <=> 8-Amino-7-oxononanoate + Acyl-carrier protein + CO2 (R10124, EC 2.3.1.47). Catalysed by 8-amino-7-oxononanoate synthase: HH216_08655.
Step 2: New starting compound: Pimeloyl-CoA => 8-Amino-7-oxononanoate. Pimeloyl-CoA + L-Alanine <=> 8-Amino-7-oxononanoate + CoA + CO2 (R03210, EC 2.3.1.47). Catalysed by 8-amino-7-oxononanoate synthase: HH216_08655.
Step 3: 8-Amino-7-oxononanoate => 7,8-Diaminononanoate. S-Adenosyl-L-methionine + 8-Amino-7-oxononanoate <=> S-Adenosyl-4-methylthio-2-oxobutanoate + 7,8-Diaminononanoate (R03231, EC 2.6.1.62). Catalysed by adenosylmethionine---8-amino-7-oxononanoate aminotransferase: bioA (HH216_08645).
Step 4: 7,8-Diaminononanoate => Dethiobiotin. ATP + 7,8-Diaminononanoate + CO2 <=> ADP + Orthophosphate + Dethiobiotin (R03182, EC 6.3.3.3). Catalysed by dethiobiotin synthetase: bioD (HH216_08650).
Step 5: Dethiobiotin => Biotin. Dethiobiotin + Sulfur donor + 2 S-Adenosyl-L-methionine + 2 e- + 2 H+ <=> Biotin + 2 L-Methionine + 2 5'-Deoxyadenosine (R01078, EC 2.8.1.6). Catalysed by biotin synthase: bioB (HH216_19930).

## Pimeloyl-ACP biosynthesis, BioC-BioH pathway, malonyl-ACP => pimeloyl-ACP (module M00572, partly present)
Step 1: Malonyl-[acyl-carrier protein] => Malonyl-[acp] methyl ester. Reaction R09543. No gene is listed for this step.
Step 2: Malonyl-[acp] methyl ester => 3-Ketoglutaryl-[acp] methyl ester. Malonyl-[acp] methyl ester + Malonyl-[acyl-carrier protein] <=> 3-Ketoglutaryl-[acp] methyl ester + CO2 + Acyl-carrier protein (R10115, EC 2.3.1.179). Catalysed by 3-oxoacyl-[acyl-carrier-protein] synthase II: fabF (HH216_04950).
Step 3: 3-Ketoglutaryl-[acp] methyl ester => 3-Hydroxyglutaryl-[acp] methyl ester. 3-Ketoglutaryl-[acp] methyl ester + NADPH + H+ <=> 3-Hydroxyglutaryl-[acp] methyl ester + NADP+ (R10116, EC 1.1.1.100). Catalysed by 3-oxoacyl-[acyl-carrier protein] reductase: HH216_08095, HH216_08290, fabG (HH216_17115), HH216_21795, fabG (HH216_22050).
Step 4: 3-Hydroxyglutaryl-[acp] methyl ester => Enoylglutaryl-[acp] methyl ester. Reaction R10117. No gene is listed for this step.
Step 5: Enoylglutaryl-[acp] methyl ester => Glutaryl-[acp] methyl ester. Enoylglutaryl-[acp] methyl ester + NADPH + H+ <=> Glutaryl-[acp] methyl ester + NADP+ (R10118, EC 1.3.1.10). Catalysed by enoyl-[acyl-carrier protein] reductase I: HH216_05950.
Step 6: Glutaryl-[acp] methyl ester => 3-Ketopimeloyl-[acp] methyl ester. Glutaryl-[acp] methyl ester + Malonyl-[acyl-carrier protein] <=> 3-Ketopimeloyl-[acp] methyl ester + CO2 + Acyl-carrier protein (R10119, EC 2.3.1.179). Catalysed by 3-oxoacyl-[acyl-carrier-protein] synthase II: fabF.
Step 7: 3-Ketopimeloyl-[acp] methyl ester => 3-Hydroxypimeloyl-[acp] methyl ester. 3-Ketopimeloyl-[acp] methyl ester + NADPH + H+ <=> 3-Hydroxypimeloyl-[acp] methyl ester + NADP+ (R10120, EC 1.1.1.100). Catalysed by 3-oxoacyl-[acyl-carrier protein] reductase: HH216_08095, HH216_08290, fabG, HH216_21795.
Step 8: 3-Hydroxypimeloyl-[acp] methyl ester => Enoylpimeloyl-[acp] methyl ester. Reaction R10121. No gene is listed for this step.
Step 9: Enoylpimeloyl-[acp] methyl ester => Pimeloyl-[acyl-carrier protein] methyl ester. Enoylpimeloyl-[acp] methyl ester + NADPH + H+ <=> Pimeloyl-[acyl-carrier protein] methyl ester + NADP+ (R10122, EC 1.3.1.10). Catalysed by enoyl-[acyl-carrier protein] reductase I: HH216_05950.
Step 10: Pimeloyl-[acyl-carrier protein] methyl ester => Pimeloyl-[acyl-carrier protein]. Reaction R09725. No gene is listed for this step.

## Further reactions
* 8-Amino-7-(carboxyamino)nonanoate => Dethiobiotin. 8-Amino-7-(carboxyamino)nonanoate + ATP <=> Dethiobiotin + ADP + Orthophosphate (R12934, EC 6.3.3.3). Catalysed by dethiobiotin synthetase: bioD.
* Biotin => Biotinyl-5'-AMP. ATP + Biotin <=> Diphosphate + Biotinyl-5'-AMP (R01074, EC 6.3.4.15). Catalysed by BirA family transcriptional regulator, biotin operon repressor / biotin---[acetyl-CoA-carboxylase] ligase: HH216_22795.
* Biotinyl-5'-AMP => Holo-[carboxylase]. Biotinyl-5'-AMP + Apo-[carboxylase] <=> AMP + Holo-[carboxylase] (R05145, EC 6.3.4.15). Catalysed by BirA family transcriptional regulator, biotin operon repressor / biotin---[acetyl-CoA-carboxylase] ligase: HH216_22795.

## Modules complete in this genome
* Biotin biosynthesis, pimeloyl-ACP/CoA => biotin (M00123)
